Pathway: Exopolysaccharide biosynthesis - Streptococcus iners
KEGG pathway sins00543
Organism: Streptococcus iners (Prokaryotes > Bacteria > Bacilli > Streptococcus)
Projected from a reference pathway through KEGG orthologs, so not all of it need apply to this organism.
Only part of this genome's gene assignments is listed here.
Class: Metabolism > Glycan biosynthesis and metabolism

[Genes]
cysE (PW252_01410): serine O-acetyltransferase [K00640; EC 2.3.1.30]
